5-phospho-alpha-D-ribose 1-diphosphate biosynthesis in Duganella rivi

Class: Metabolic intermediate biosynthesis. Proteins placed by automatic annotation (unreviewed entries).

Sub-pathway: 5-phospho-alpha-D-ribose 1-diphosphate from D-ribose 5-phosphate (route I)
Step 1 of 1: ribose-phosphate diphosphokinase (EC 2.7.6.1). Genes: prs (GTP45_25065, A0A7X4GWN2)
  D-ribose 5-phosphate + ATP = 5-phospho-alpha-D-ribose 1-diphosphate + AMP + H(+) [RHEA:15609]

Not placed at a step:
Member: phosphopentomutase (EC 5.4.2.7). Genes: deoB (GTP45_02960, A0A7X4GMK7)
  2-deoxy-alpha-D-ribose 1-phosphate = 2-deoxy-D-ribose 5-phosphate [RHEA:27658]
  alpha-D-ribose 1-phosphate = D-ribose 5-phosphate [RHEA:18793]
